Target: Fbxw28
Organism: Mus musculus (translated from human by orthology)
Evidence: text mining, prediction, high-throughput screens or automatic expansion of pathway diagrams; not curated as such by hand
Identifier: E9Q8A4

Text-mined or predicted regulation:
- Transcription factors without a cited paper, each regulates transcription of Fbxw28: Ctcf, Foxa1, Gata2, Stat1, Tfap2c, Tp53 [PAZAR, DoRothEA confidence D]